Hydrogen sulfide biosynthesis in Hydrogenophaga aromaticivorans

Class: Sulfur metabolism. Proteins placed by automatic annotation (unreviewed entries).

Sub-pathway: sulfite from sulfate
Step 1 of 3: sulfate adenylyltransferase (EC 2.7.7.4). Genes: cysD (F3K02_08405, A0A7Y8GWG8)
  sulfate + ATP + H(+) = adenosine 5'-phosphosulfate + diphosphate [RHEA:18133]
Step 1 of 3: sulfate adenylyltransferase (EC 2.7.7.4); adenylyl-sulfate kinase (EC 2.7.1.25). Genes: cysN (F3K02_08410, A0A7Y8GUV4)
  sulfate + ATP + H(+) = adenosine 5'-phosphosulfate + diphosphate [RHEA:18133]
  adenosine 5'-phosphosulfate + ATP = 3'-phosphoadenylyl sulfate + ADP + H(+) [RHEA:24152]
